Lipopolysaccharide biosynthesis in Phytopseudomonas punonensis

Class: Bacterial outer membrane biogenesis. Proteins placed by automatic annotation (unreviewed entries).

Member: 3-deoxy-8-phosphooctulonate synthase (EC 2.5.1.55). Genes: kdsA (SAMN05216288_0855, A0A1M6X8B2)
  D-arabinose 5-phosphate + phosphoenolpyruvate + H2O = 3-deoxy-alpha-D-manno-2-octulosonate-8-phosphate + phosphate [RHEA:14053]
Member: Kdo2-lipid IVA acyltransferase (EC 2.3.1.241). Genes: lpxL (SAMN05216288_3226, A0A1M7GLU6)
  an alpha-Kdo-(2->4)-alpha-Kdo-(2->6)-lipid IVA + a fatty acyl-[ACP] = an alpha-Kdo-(2->4)-alpha-Kdo-(2->6)-(acyl)-lipid IVA + holo-[ACP] [RHEA:69396]
